A KEGG organism pathway
Organism: Parathermosynechococcus lividus (Prokaryotes > Bacteria > Cyanobacteriota > Parathermosynechococcus)
Derived from the reference map by orthology, which does not show that the pathway is active here.

## Reaction sequence 1
1. L-Aspartate => Iminoaspartate. L-Aspartate + Oxygen <=> Iminoaspartate + Hydrogen peroxide (R00481, EC 1.4.3.16). Catalysed by L-aspartate oxidase: BRW62_09515.
2. Iminoaspartate => Quinolinate. Quinolinate + 2 H2O + Orthophosphate <=> Iminoaspartate + Glycerone phosphate (R04292, EC 2.5.1.72). Catalysed by quinolinate synthase: BRW62_06795.
3. Quinolinate => Nicotinate D-ribonucleotide. Nicotinate D-ribonucleotide + Diphosphate + CO2 <=> Quinolinate + 5-Phospho-alpha-D-ribose 1-diphosphate (R03348, EC 2.4.2.19). Catalysed by nicotinate-nucleotide pyrophosphorylase (carboxylating): BRW62_04240.
4. Nicotinate D-ribonucleotide <=> Deamino-NAD+. ATP + Nicotinate D-ribonucleotide <=> Diphosphate + Deamino-NAD+ (R03005, EC 2.7.7.18). Catalysed by nicotinate-nucleotide adenylyltransferase: BRW62_10150.
5. Deamino-NAD+ => NAD+. ATP + Deamino-NAD+ + L-Glutamine + H2O <=> AMP + Diphosphate + NAD+ + L-Glutamate (R00257, EC 6.3.5.1). Catalysed by NAD+ synthase (glutamine-hydrolysing): BRW62_10160.

## Further reactions
* Succinate semialdehyde => Succinate. Succinate semialdehyde + NAD+ + H2O <=> Succinate + NADH + H+ (R00713, EC 1.2.1.16). Catalysed by succinate-semialdehyde dehydrogenase / glutarate-semialdehyde dehydrogenase: BRW62_04380.
* Succinate semialdehyde => Succinate. Succinate semialdehyde + NADP+ + H2O <=> Succinate + NADPH + H+ (R00714, EC 1.2.1.16, 1.2.1.79). Catalysed by succinate-semialdehyde dehydrogenase / glutarate-semialdehyde dehydrogenase: BRW62_04380.
* Nicotinate D-ribonucleotide <=> Nicotinate. Nicotinate D-ribonucleotide + Diphosphate + ADP + Orthophosphate <=> Nicotinate + 5-Phospho-alpha-D-ribose 1-diphosphate + ATP + H2O + H+ (R01724, EC 6.3.4.21). Catalysed by nicotinate phosphoribosyltransferase: BRW62_10145.
* Nicotinate D-ribonucleotide => Nicotinate D-ribonucleoside. Nicotinate D-ribonucleotide + H2O <=> Nicotinate D-ribonucleoside + Orthophosphate (R03346, EC 3.1.3.5). Catalysed by 5'-nucleotidase: BRW62_11795; 5'/3'-nucleotidase: BRW62_08955.
* Nicotinamide D-ribonucleotide <=> NAD+. ATP + Nicotinamide D-ribonucleotide <=> Diphosphate + NAD+ (R00137, EC 2.7.7.18). Catalysed by nicotinate-nucleotide adenylyltransferase: BRW62_10150.
* NAD+ => NADP+. ATP + NAD+ <=> ADP + NADP+ (R00104, EC 2.7.1.23). Catalysed by NAD+ kinase: ppnK (BRW62_00855), ppnK (BRW62_01245).
* NAD+ <=> NADP+. NADPH + NAD+ + H+ <=> NADP+ + NADH + H+ (R13176, EC 7.1.1.1). Catalysed by proton-translocating NAD(P)+ transhydrogenase subunit alpha: BRW62_01890, BRW62_01895; proton-translocating NAD(P)+ transhydrogenase subunit beta: BRW62_01885.
* Nicotinamide D-ribonucleotide => Nicotinamide-beta-riboside. Nicotinamide D-ribonucleotide + H2O <=> Nicotinamide-beta-riboside + Orthophosphate (R02323, EC 3.1.3.5). Catalysed by 5'-nucleotidase: BRW62_11795; 5'/3'-nucleotidase: BRW62_08955.

The pathway described above: Nicotinate and nicotinamide metabolism - Parathermosynechococcus lividus
KEGG pathway slw00760
Class: Metabolism > Metabolism of cofactors and vitamins

## Modules complete in this genome
* NAD biosynthesis, aspartate => quinolinate => NAD (M00115)
